Pathway: Flagellar assembly - Borreliella garinii CIP 103362
KEGG pathway bgc02040
Organism: Borreliella garinii CIP 103362 (Prokaryotes > Bacteria > Spirochaetota > Borreliella)
Projected from a reference pathway through KEGG orthologs, so not all of it need apply to this organism.
Class: Cellular Processes > Cell motility

Genes:
  BLA33_02835: flagellar hook-basal body complex protein FliE [K02408]
  BLA33_02840: flagellar M-ring protein FliF [K02409]
  BLA33_02845: flagellar motor switch protein FliG [K02410]
  BLA33_03185: flagellar motor switch protein FliG [K02410]
  BLA33_02850: flagellar assembly protein FliH [K02411]
  fliI (BLA33_02855): flagellum-specific ATP synthase FliI [K02412; EC 7.4.2.8]
  fliL (BLA33_02900): flagellar basal body-associated protein FliL [K02415]
  BLA33_02905: flagellar motor switch protein FliM [K02416]
  BLA33_02910: flagellar motor switch protein FliN [K02417]
  BLA33_02915: flagellar biosynthesis protein FliZ [K02418]
  BLA33_02920: flagellar biosynthetic protein FliP [K02419]
  BLA33_02925: flagellar biosynthetic protein FliQ [K02420]
  BLA33_02930: flagellar biosynthetic protein FliR [K02421]
  BLA33_02940: flagellar biosynthesis protein FlhA [K02400]
  BLA33_02935: flagellar biosynthesis protein FlhB [K02401]
  BLA33_02825: flagellar basal-body rod protein FlgB [K02387]
  BLA33_02830: flagellar basal body rod protein FlgC [K02388]
  BLA33_02875: flagellar hook assembly protein FlgD [K02389]
  BLA33_02880: flagellar hook protein FlgE [K02390]
  BLA33_00350: flagellar biosynthesis protein FlgC [K02391]
  BLA33_00355: flagellar basal-body rod protein FlgG [K02392]
  flgI (BLA33_00365): flagellar biosynthesis protein FlgA [K02394]
  BLA33_00370: muramidase [K02395]
  BLA33_03400: flagellar biosynthesis protein FlgK [K02396]
  BLA33_03395: flagellar hook-associated protein 3 [K02397]
  BLA33_03555: flagellin [K02406]
  fliD (BLA33_03550): flagellar filament capping protein FliD [K02407]
  BLA33_01525: flagellar export chaperone FliS [K02422]
  BLA33_02890: motility protein A [K02556]
  BLA33_02895: flagellar motor protein MotB [K02557]
  BLA33_00675: RNA polymerase sigma factor RpoD [K03086]
  BLA33_02035: RNA polymerase sigma-54 factor [K03092]
